# Sulfur relay system - Argiope bruennichi (wasp spider)
KEGG pathway abru04122
Organism: Argiope bruennichi (wasp spider) (Eukaryotes > Animals > other Arthropods > Chelicerates)
Genes are placed on KEGG's reference pathway by orthology. The organism may not use every step.
Class: Genetic Information Processing > Folding, sorting and degradation

[Interactions and regulation (reference wiring, genes placed by orthology)]
  Ctu1 activates Ctu2.
  Nfs1 activates Uba4.
  Urm1 activates Uba4.

[Genes]
  Nfs1 (129966968): cysteine desulfurase-like [K04487; EC 2.8.1.7]
  Urm1 (129988881): ubiquitin-related modifier 1-like [K12161]
  Uba4 (129965287): adenylyltransferase and sulfurtransferase MOCS3-like [K11996; EC 2.7.7.80, 2.8.1.11]
  Ctu1 (129965876): cytoplasmic tRNA 2-thiolation protein 1-like [K14168; EC 2.7.7.-]
  Ctu2 (129973026): cytoplasmic tRNA 2-thiolation protein 2-like isoform X1 [K14169]
